AGORA2 Sulfolobus solfataricus P2, a genome-scale metabolic model of Sulfolobus solfataricus P2: subsystems with one or two reactions

1. 6-phospho-3-hexuloisomerase, EC 5.3.1.27
   D-arabino-6-Phospho-hex-3-ulose <-> D-Fructose 6-phosphate  (cytosol)
   Genes: g.637.peg.930
2. Coenzyme B:coenzyme M:methanophenazine oxidoreductase, EC 1.8.98.1
   CoM-S-S-CoB + Dihydromethanophenazine <-> Coenzyme B + Coenzyme M + Methanophenazine  (cytosol)
   Genes: (g.637.peg.196 or g.637.peg.706) or (g.637.peg.308 or g.637.peg.630) or g.637.peg.474
Subsystem: Methane metabolism

1. Aminobutyraldehyde Dehydrogenase, EC 1.2.1.-, 1.2.1.19, 1.2.1.3
   4-Aminobutanal + H2O + NAD+ -> 4-Aminobutanoate + 2 H+ + NADH  (cytosol)
   Genes: g.637.peg.2711 or g.637.peg.1331
Subsystem: Beta-alanine metabolism

1. L-Arabinonate hydro-lyase, EC 4.2.1.25
   L-Arabinonate <-> 2-Dehydro-3-deoxy-L-pentonate + H2O  (cytosol)
   Genes: g.637.peg.1313
2. galactarate dehydratase, EC 4.2.1.42
   D-Galactarate -> 5-Dehydro-4-deoxy-D-glucarate + H2O  (cytosol)
   Genes: g.637.peg.2494 or g.637.peg.973 or g.637.peg.2931 or g.637.peg.729
Subsystem: Ascorbate and aldarate metabolism

1. 4-carboxymuconolactone decarboxylase, EC 4.1.1.44
   2-Carboxy-2,5-dihydro-5-oxofuran-2-acetate + H+ -> 5-Oxo-4,5-dihydrofuran-2-acetate + CO2  (cytosol)
   Genes: g.637.peg.1034
Subsystem: Benzoate degradation

1. Glucose-1-Phosphate Thymidylyltransferase, EC 2.7.7.24
   dTTP + D-Glucose 1-phosphate + H+ -> dTDP-glucose(2-) + Diphosphate  (cytosol)
   Genes: g.637.peg.24 or g.637.peg.2871 or g.637.peg.2724
2. DTDPglucose 4, 6-Dehydratase, EC 4.2.1.46
   dTDP-glucose(2-) -> dTDP-4-dehydro-6-deoxy-alpha-D-glucose(2-) + H2O  (cytosol)
   Genes: g.637.peg.2494 or g.637.peg.973 or g.637.peg.2931 or g.637.peg.729
Subsystem: Nucleotide sugar metabolism

1. glutamyl-tRNA reductase, EC 1.2.1.70
   L-Glutamyl-tRNA(Glu) + H+ + NADPH -> L-Glutamate 1-semialdehyde + NADP+ + tRNA (Glu)  (cytosol)
   Genes: g.637.peg.135
2. Glutamyl-tRNA synthetase, EC 6.1.1.17
   ATP + L-glutamate + tRNA (Glu) -> AMP + L-Glutamyl-tRNA(Glu) + Diphosphate  (cytosol)
   Genes: g.637.peg.2833
Subsystem: tRNA Charging

1. GTP Cyclohydrolase I, EC 3.5.4.16
   GTP + H2O -> 7,8-dihydroneopterin 3-triphosphate(4-) + Formate + H+  (cytosol)
   Genes: 273057.1.327_1.peg
2. Tetrahydrobiopterin-4A-Carbinolamine Dehydratase
   4a-hydroxytetrahydrobiopterin -> 6,7-dihydrobiopterin + H2O  (cytosol)
   Genes: g.637.peg.1635
Subsystem: Tetrahydrobiopterin metabolism

1. Carboxylic Acid Dissociation, EC 4.2.1.1
   CO2 + H2O <-> H+ + Bicarbonate  (cytosol)
Subsystem: Miscellaneous

1. (1R,2S)-1-hydroxybutane-1,2,4-tricarboxylate:NAD+ oxidoreductase
   Homoisocitrate (iMM904) + NAD+ <-> H+ + NADH + Oxaloglutarate (iMM904)  (cytosol)
   Genes: g.637.peg.2671 or g.637.peg.2671
Subsystem: 2-Oxocarboxylic acid metabolism

1. isochorismatase, EC 3.3.2.1
   H2O + Isochorismate -> 2,3-Dihydro-2,3-dihydroxybenzoate + Pyruvate  (cytosol)
   Genes: g.637.peg.535
Subsystem: Biosynthesis of siderophore group nonribosomal peptides

1. 3-deoxy-manno-octulosonate cytidylyltransferase, EC 2.7.7.38
   CTP + 3-Deoxy-D-manno-2-octulosonate -> CMP-3-deoxy-D-manno-octulosonate + Diphosphate  (cytosol)
   Genes: g.637.peg.2732
2. dTDP-4-dehydrorhamnose reductase, reversible, EC 1.1.1.133
   dTDP-4-dehydro-6-deoxy-L-mannose(2-) + H+ + NADPH <-> dTDP-L-rhamnose + NADP+  (cytosol)
   Genes: (g.637.peg.2493 or g.637.peg.897) or (g.637.peg.897 or g.637.peg.2493)
Subsystem: Lipopolysaccharide biosynthesis

1. Malonate decarboxylase, EC 4.1.1.89
   Malonate + H+ -> Acetate + CO2  (cytosol)
   Genes: unknown genes and g.637.peg.1633 and unknown genes
2. non-enzymatic reaction
   H+ + Oxaloglutarate (iMM904) -> 2-oxoadipate(2-) + CO2  (cytosol)
   Genes: g.637.peg.2671 or g.637.peg.2671
Subsystem: Others

1. Sialidase, Cytosol (Neu2)
   GT1b + H2O -> N-acetylneuraminate + GD1b  (cytosol)
   Genes: g.637.peg.1632
Subsystem: O-glycan degradation

1. Nitric oxide reductase (Menaquinol)
   Menaquinol 8 [cytosol] + 2 Nitric oxide [extracellular space] -> H2O [extracellular space] + Menaquinone 8 [cytosol] + Nitrous oxide [extracellular space]
   Genes: 273057.1.1417.peg or 273057.1.1419.peg
Subsystem: Nitrogen metabolism

1. phosphonoacetaldehyde hydrolase, EC 3.11.1.1
   H2O + Phosphonoacetaldehyde -> Acetaldehyde + phosphate  (cytosol)
   Genes: g.637.peg.1949
Subsystem: Aminophosphonate metabolism

1. Inorganic Diphosphatase, EC 3.6.1.1
   H2O + Diphosphate -> H+ + 2 phosphate  (cytosol)
   Genes: g.637.peg.1829
2. Inorganic Triphosphatase, EC 3.6.1.25
   H2O + triphosphate(5-) -> H+ + phosphate + Diphosphate  (cytosol)
Subsystem: Oxidative phosphorylation

1. Retinol Dehydrogenase (All-Trans), EC 1.1.1.1, 1.1.1.105
   NAD+ + All-trans-Retinol <-> H+ + NADH + All-trans-Retinal  (cytosol)
   Genes: g.637.peg.1477 or g.637.peg.1863 or g.637.peg.2408 or g.637.peg.116 or g.637.peg.1415 or g.637.peg.1257 or g.637.peg.1264
Subsystem: Vitamin A metabolism

1. RE1944, EC 2.3.1.65
   ATP + Lipoate <-> lipoyl-AMP(1-) + Diphosphate  (cytosol)
   Genes: g.637.peg.2301 or g.637.peg.2328 or g.637.peg.2033 or g.637.peg.684
Subsystem: Lipoate metabolism

1. Se-Adenosylselenohomocysteine Hydrolase, EC 3.3.1.1
   H2O + Se-Adenosylselenohomocysteine -> Adenosine + Selenohomocysteine  (cytosol)
   Genes: g.637.peg.535
Subsystem: Selenoamino acid metabolism

1. Superoxide Dismutase, EC 1.15.1.1
   2 H+ + 2 superoxide -> Hydrogen peroxide + O2  (cytosol)
   Genes: g.637.peg.2163
2. hydrogen peroxide reductase (thioredoxin), EC 1.11.1.7
   Hydrogen peroxide + Reduced thioredoxin -> 2 H2O + Oxidized thioredoxin  (cytosol)
   Genes: g.637.peg.2704 or g.637.peg.1378
Subsystem: ROS detoxification

1. Alcohol Dehydrogenase Bile Acid Biosynthesis
   NAD+ + 5beta-cholestane-3alpha,7alpha,26-triol <-> H+ + NADH + 3alpha,7alpha-dihydroxy-5beta-cholestan-26-al  (cytosol)
   Genes: g.637.peg.2408 or g.637.peg.116 or g.637.peg.1863 or g.637.peg.1415 or g.637.peg.1264 or g.637.peg.1257 or g.637.peg.1477
Subsystem: Bile acid synthesis